Organism: Echinococcus multilocularis. Proteins placed by automatic annotation (unreviewed entries).

Sub-pathway: IMP from hypoxanthine
Step 1 of 1: hypoxanthine phosphoribosyltransferase (EC 2.4.2.8). Genes: EmuJ_000758800 (A0A068YCV1)
  IMP + diphosphate = hypoxanthine + 5-phospho-alpha-D-ribose 1-diphosphate [RHEA:17973]

Not placed at a step:
Other members. Genes: EmuJ_000392900 (A0A068Y3N6)

Pathway: IMP biosynthesis via salvage pathway (purine metabolism) in Echinococcus multilocularis.
